# Tagln
Organism: Rattus norvegicus (translated from human by orthology)
Evidence: text mining, prediction, high-throughput screens or automatic expansion of pathway diagrams; not curated as such by hand
Identifier: P31232
Protein name: Transgelin

Text-mined or predicted regulation:
Sp1 (Transcription factor Sp1) represses transcription of Tagln [ENCODE-distal, ExTRI, GEREDB; PMID 15486317]
Transcription factors without a cited paper, each regulates transcription of Tagln: A0A8I5ZMQ8, A6ILF7, A6KID6, B0BMU5, Ep300, Max, Rad21 [ENCODE-distal]; Egr1 [PAZAR, DoRothEA confidence D]